RNA biosynthesis > RNA polymerase III-dependent transcription > TFIIIf transcription factor heterodimer
Acer truncatum, MapMan bin assignment (PLAZA 5.0)

Identifier: 15.4.6
Parent bin: RNA biosynthesis > RNA polymerase III-dependent transcription
Child terms with annotated genes: RNA biosynthesis > RNA polymerase III-dependent transcription > TFIIIf transcription factor heterodimer > small subunit (1); RNA biosynthesis > RNA polymerase III-dependent transcription > TFIIIf transcription factor heterodimer > large subunit (2)

RNA biosynthesis > RNA polymerase III-dependent transcription > TFIIIf transcription factor heterodimer > small subunit (1):
Atru.chr3.545

RNA biosynthesis > RNA polymerase III-dependent transcription > TFIIIf transcription factor heterodimer > large subunit (2):
Atru.chr1.820, Atru.chr7.1691
